Heme O biosynthesis in Acetobacter nitrogenifigens DSM 23921 = NBRC 105050

Class: Porphyrin-containing compound metabolism. Proteins placed by automatic annotation (unreviewed entries).

Sub-pathway: heme O from protoheme
Step 1 of 1: heme o synthase (EC 2.5.1.141). Genes: ctaB (ANI02nite_05530, A0A511X6U6)
  heme b + (2E,6E)-farnesyl diphosphate + H2O = Fe(II)-heme o + diphosphate [RHEA:28070]
